# Biosynthesis of various other secondary metabolites - Methylobacterium nodulans
KEGG pathway mno00997
Organism: Methylobacterium nodulans (Prokaryotes > Bacteria > Alphaproteobacteria > Methylobacterium)
Derived from the reference map by orthology, which does not show that the pathway is active here.
Class: Metabolism > Biosynthesis of other secondary metabolites

Reactions:
* O-Phospho-L-serine => N-[(2S)-2-Amino-2-carboxyethyl]-L-glutamate. O-Phospho-L-serine + L-Glutamate <=> N-[(2S)-2-Amino-2-carboxyethyl]-L-glutamate + Orthophosphate (R11705, EC 2.5.1.140). Catalysed by N-(2-amino-2-carboxyethyl)-L-glutamate synthase: Mnod_6948.
* N-[(2S)-2-Amino-2-carboxyethyl]-L-glutamate => L-2,3-Diaminopropanoate. N-[(2S)-2-Amino-2-carboxyethyl]-L-glutamate + NAD+ + H2O <=> 2-Oxoglutarate + L-2,3-Diaminopropanoate + NADH + H+ (R11655, EC 1.5.1.51). Catalysed by N-[(2S)-2-amino-2-carboxyethyl]-L-glutamate dehydrogenase: Mnod_6949.
* 2-[(L-Alanin-3-ylcarbamoyl)methyl]-2-hydroxybutanedioate => 2-[(2-Aminoethylcarbamoyl)methyl]-2-hydroxybutanedioate. 2-[(L-Alanin-3-ylcarbamoyl)methyl]-2-hydroxybutanedioate <=> 2-[(2-Aminoethylcarbamoyl)methyl]-2-hydroxybutanedioate + CO2 (R12309, EC 4.1.1.117). Catalysed by 2-[(L-alanin-3-ylcarbamoyl)methyl]-2-hydroxybutanedioate decarboxylase: Mnod_6954.
* 2-[(L-Alanin-3-ylcarbamoyl)methyl]-3-(2-aminoethylcarbamoyl)-2-hydroxypropanoate => Staphyloferrin B. ATP + 2-[(L-Alanin-3-ylcarbamoyl)methyl]-3-(2-aminoethylcarbamoyl)-2-hydroxypropanoate + 2-Oxoglutarate <=> AMP + Diphosphate + Staphyloferrin B (R12312, EC 6.3.2.56). Catalysed by staphyloferrin B/achromobactin synthase: Mnod_6950.
